Arginine biosynthesis in Tenacibaculum dicentrarchi AY7486TD

Genome GCA_001483385.1 (Bacteroidota); 5 of 12 orthologous groups present.

- ArgD, Acetylornithine aminotransferase (COG0160; EC 2.6.1.11): AUW17_01950 (ALU74108.1, 1009 aa)
  N(2)-acetyl-L-ornithine + 2-oxoglutarate = N-acetyl-L-glutamate 5-semialdehyde + L-glutamate
- ArgD, Acetylornithine aminotransferase (COG4992; EC 2.6.1.11;EC 2.6.1.17): AUW17_05690 (ALU74793.1, 392 aa), AUW17_05865 (ALU76115.1, 414 aa)
  N(2)-acetyl-L-ornithine + 2-oxoglutarate = N-acetyl-L-glutamate 5-semialdehyde + L-glutamate; N-succinyl-(2S,6S)-2,6-diaminopimelate + 2-oxoglutarate = (S)-2-succinylamino-6-oxoheptanedioate + L-glutamate
- ArgE, Acetylornithine deacetylase (COG0624; EC 3.5.1.16): AUW17_11395 (ALU75815.1, 462 aa)
  N(2)-acetyl-L-ornithine + H2O = L-ornithine + acetate
- CarA, Carbamoylphosphate synthase small subunit (COG0505; EC 6.3.5.5): AUW17_04115 (ALU74500.1, 368 aa)
  hydrogencarbonate + L-glutamine + 2 ATP + H2O = carbamoyl phosphate + L-glutamate + 2 ADP + phosphate + 2 H(+)
- CarB, Carbamoylphosphate synthase large subunit (COG0458; EC 6.3.5.5): AUW17_04665 (ALU74601.1, 950 aa)
  hydrogencarbonate + L-glutamine + 2 ATP + H2O = carbamoyl phosphate + L-glutamate + 2 ADP + phosphate + 2 H(+)
Not found in this genome: ArgA (COG1246), ArgJ (COG1364), ArgB (COG0548), ArgC (COG0002), ArgF (COG0078), ArgG (COG0137), ArgH (COG0165)
